A KEGG organism pathway
Organism: Thalassomonas viridans (Prokaryotes > Bacteria > other Gammaproteobacteria > Thalassomonas)
Genes are placed on KEGG's reference pathway by orthology. The organism may not use every step.

Reactions:
  4-Maleylacetoacetate <=> 4-Fumarylacetoacetate (R03181, EC 5.2.1.2). Catalysed by maleylacetoacetate isomerase: maiA (SG34_008955).
  4-Fumarylacetoacetate => Fumarate + Acetoacetate. Acetoacetate + Fumarate <=> 4-Fumarylacetoacetate + H2O (R01364, EC 3.7.1.2). Catalysed by fumarylacetoacetate (FAA) hydrolase: SG34_008950.
  Acrylamide => Acrylic acid. Acrylic acid + Ammonia <=> Acrylamide + H2O (R05551, EC 3.5.1.4). Catalysed by amidase: SG34_030860.
  2-Phenylacetamide => Phenylacetic acid. 2-Phenylacetamide + H2O <=> Phenylacetic acid + Ammonia (R02540, EC 3.5.1.4). Catalysed by amidase: SG34_030860.

The pathway described above: Styrene degradation - Thalassomonas viridans
KEGG pathway tvd00643
Class: Metabolism > Xenobiotics biodegradation and metabolism
